# Chloroalkane and chloroalkene degradation - Clostridium hylemonae
KEGG pathway chyl00625
Organism: Clostridium hylemonae (Prokaryotes > Bacteria > Clostridia > Lachnoclostridium)
The steps and any description are KEGG's general ones. This genome's genes are matched to them by orthology.
Class: Metabolism > Xenobiotics biodegradation and metabolism

[Reactions]
  Chloroacetaldehyde => Chloroacetic acid. Chloroacetaldehyde + NAD+ + H2O <=> Chloroacetic acid + NADH + H+ (R05286, EC 1.2.1.3). Catalysed by aldehyde dehydrogenase (NAD+): CE91St63_26390.
  trans-3-Chloro-2-propene-1-ol => trans-3-Chloroallyl aldehyde. trans-3-Chloro-2-propene-1-ol + NAD+ <=> trans-3-Chloroallyl aldehyde + NADH + H+ (R05233, EC 1.1.1.1). Catalysed by S-(hydroxymethyl)glutathione dehydrogenase / alcohol dehydrogenase: CE91St63_02790; acetaldehyde dehydrogenase / alcohol dehydrogenase: adhE1 (CE91St63_05360).
  trans-3-Chloroallyl aldehyde => trans-3-Chloroacrylic acid. trans-3-Chloroallyl aldehyde + H2O <=> trans-3-Chloroacrylic acid + 2 H+ (R05237, EC 1.2.1.3). Catalysed by aldehyde dehydrogenase (NAD+): CE91St63_26390.
  cis-3-Chloro-2-propene-1-ol => cis-3-Chloroallyl aldehyde. cis-3-Chloro-2-propene-1-ol + NAD+ <=> cis-3-Chloroallyl aldehyde + NADH + H+ (R05234, EC 1.1.1.1). Catalysed by S-(hydroxymethyl)glutathione dehydrogenase / alcohol dehydrogenase: CE91St63_02790; acetaldehyde dehydrogenase / alcohol dehydrogenase: adhE1.
  cis-3-Chloroallyl aldehyde => cis-3-Chloroacrylic acid. cis-3-Chloroallyl aldehyde + H2O <=> cis-3-Chloroacrylic acid + 2 H+ (R05238, EC 1.2.1.3). Catalysed by aldehyde dehydrogenase (NAD+): CE91St63_26390.
